UDP-alpha-D-glucuronate biosynthesis in Oceanobacillus halophilus

Class: Nucleotide-sugar biosynthesis. Proteins placed by automatic annotation (unreviewed entries).

Sub-pathway: UDP-alpha-D-glucuronate from UDP-alpha-D-glucose
Step 1 of 1: UDP-glucose 6-dehydrogenase (EC 1.1.1.22). Genes: D8M06_17220 (A0A494ZTZ6), D8M06_07785 (A0A495A4D5), D8M06_06325 (A0A495A9E5)
  UDP-alpha-D-glucose + 2 NAD(+) + H2O = UDP-alpha-D-glucuronate + 2 NADH + 3 H(+) [RHEA:23596]
